ABC transporters - Mannheimia granulomatis
KEGG pathway mgra02010
Organism: Mannheimia granulomatis (Prokaryotes > Bacteria > other Gammaproteobacteria > Mannheimia)
Projected from a reference pathway through KEGG orthologs, so not all of it need apply to this organism.
Only part of this genome's gene assignments is listed here.
Class: Environmental Information Processing > Membrane transport

Interactions and regulation (reference wiring, genes placed by orthology)
* Key: -> activation, -| inhibition, => induced expression, =| repressed expression, --- binding, -+- dissociation, ..> indirect effect, -/- lost interaction, ... state change.
* Orthophosphate is linked to the complex of A4G16_05005 [pstC] + A4G16_05010 [pstS] (relation type not given)
* L-Arginine is linked to artM (relation type not given)
* Spermidine/Putrescine is linked to A4G16_01180 [potB] (relation type not given)
* Fe3+ is linked to A4G16_00945 [afuA] (relation type not given)
* Molybdate is linked to the complex of modB + A4G16_02060 [modA] (relation type not given)
* L-Valine/L-Leucine/L-Isoleucine is linked to A4G16_04435 [livK] (relation type not given)
* D-Methionine is linked to metQ (relation type not given)
* Oligopeptide is linked to the complex of A4G16_06620 [oppF] + oppB (relation type not given)
* Zinc cation is linked to the complex of znuC + znuB (relation type not given)
* Fe2+/Manganese is linked to A4G16_00125 [sitD] (relation type not given)
* D-Xylose is linked to A4G16_10230 [xylF] (relation type not given)

Genes
* A4G16_04435: amino acid ABC transporter [K01999]
* A4G16_00945: iron ABC transporter substrate-binding protein [K02012]
* modB (A4G16_02055): molybdate transport system permease protein [K02018]
* A4G16_02060: molybdate ABC transporter substrate-binding protein [K02020]
* A4G16_05005: phosphate ABC transporter permease subunit PstC [K02037]
* A4G16_05010: phosphate ABC transporter substrate-binding protein PstS [K02040]
* metQ (A4G16_06420): D-methionine transport system substrate-binding protein [K02073]
* metQ (A4G16_06425): D-methionine transport system substrate-binding protein [K02073]
* metQ (A4G16_06430): D-methionine transport system substrate-binding protein [K02073]
* A4G16_02985: ABC transporter ATP-binding protein [K02471]
* znuB (A4G16_02970): zinc transport system permease protein [K09816]
* znuC (A4G16_04840): zinc transport system ATP-binding protein [K09817; EC 7.2.2.20]
* artM (A4G16_01170): arginine transport system permease protein [K09998]
* A4G16_10230: D-xylose ABC transporter substrate-binding protein [K10543]
* A4G16_06620: microcin ABC transporter ATP-binding protein [K10823]
* A4G16_10205: peptidase C39 [K11004]
* A4G16_01180: spermidine/putrescine ABC transporter permease PotB [K11071]
* A4G16_00125: iron ABC transporter permease [K11606]
* A4G16_05400: hypothetical protein [K12541]
* oppB (A4G16_06610): oligopeptide transport system permease protein [K15581]
* A4G16_06790: multidrug ABC transporter ATP-binding protein [K18893]
